Riboflavin biosynthesis in Christiangramia sabulilitoris

Class: Cofactor biosynthesis. Proteins placed by automatic annotation (unreviewed entries).

Sub-pathway: 2-hydroxy-3-oxobutyl phosphate from D-ribulose 5-phosphate
Step 1 of 1: 3,4-dihydroxy-2-butanone-4-phosphate synthase (EC 4.1.99.12). Genes: ribB (FGM01_07475, A0A550I2S7)
  D-ribulose 5-phosphate = (2S)-2-hydroxy-3-oxobutyl phosphate + formate + H(+) [RHEA:18457]

Sub-pathway: 5-amino-6-(D-ribitylamino)uracil from GTP
Step 2 of 4: diaminohydroxyphosphoribosylaminopyrimidine deaminase (EC 3.5.4.26); 5-amino-6-(5-phosphoribosylamino)uracil reductase (EC 1.1.1.193). Genes: ribD (FGM01_03760, A0A550I7S1)
  2,5-diamino-6-hydroxy-4-(5-phosphoribosylamino)-pyrimidine + H2O + H(+) = 5-amino-6-(5-phospho-D-ribosylamino)uracil + NH4(+) [RHEA:21868]
  5-amino-6-(5-phospho-D-ribitylamino)uracil + NADP(+) = 5-amino-6-(5-phospho-D-ribosylamino)uracil + NADPH + H(+) [RHEA:17845]

Sub-pathway: riboflavin from 2-hydroxy-3-oxobutyl phosphate and 5-amino-6-(D-ribitylamino)uracil
Step 1 of 2: 6,7-dimethyl-8-ribityllumazine synthase (EC 2.5.1.78). Genes: ribH (FGM01_03010, A0A550I7C8)
  (2S)-2-hydroxy-3-oxobutyl phosphate + 5-amino-6-(D-ribitylamino)uracil = 6,7-dimethyl-8-(1-D-ribityl)lumazine + phosphate + 2 H2O + H(+) [RHEA:26152]
